L-phenylalanine biosynthesis in Bordetella pertussis 18323

Class: Amino-acid biosynthesis. Proteins placed by automatic annotation (unreviewed entries).

Sub-pathway: phenylpyruvate from prephenate
Step 1 of 1: prephenate dehydratase (EC 4.2.1.51). Genes: BN118_0750 (A0A0T7CL07)
  prephenate + H(+) = 3-phenylpyruvate + CO2 + H2O [RHEA:21648]
Step 1 of 1: prephenate dehydratase (EC 4.2.1.51); chorismate mutase (EC 5.4.99.5). Genes: pheA (BN118_1285, A0A0T7CMI5)
  prephenate + H(+) = 3-phenylpyruvate + CO2 + H2O [RHEA:21648]
  chorismate = prephenate [RHEA:13897]
